MapMan bin: Cell cycle organisation > organelle division > plastid division > thylakoid integrity regulatory factor (FZL)
Species: Anthoceros agrestis
Database: MapMan bin assignment (PLAZA 5.0)
Identifier: 13.6.1.7
Parent bin: Cell cycle organisation > organelle division > plastid division

Genes assigned to this bin (1):
- AagrBONN_evm.TU.Sc2ySwM_228.961
